Base excision repair - Lutra lutra (Eurasian river otter)
KEGG pathway llv03410
Organism: Lutra lutra (Eurasian river otter) (Eukaryotes > Animals > Mammals > Carnivora)
Projected from a reference pathway through KEGG orthologs, so not all of it need apply to this organism.
Class: Genetic Information Processing > Replication and repair

[Genes]
  POLE (125081957): DNA polymerase epsilon catalytic subunit A isoform X1 [K02324; EC 2.7.7.7]
  POLE2 (125103713): DNA polymerase epsilon subunit 2 isoform X1 [K02325; EC 2.7.7.7]
  POLE3 (125083297): DNA polymerase epsilon subunit 3 [K02326; EC 2.7.7.7]
  POLD1 (125089349): DNA polymerase delta catalytic subunit [K02327; EC 2.7.7.7]
  POLD2 (125081136): DNA polymerase delta subunit 2 isoform X1 [K02328]
  POLB (125092798): DNA polymerase beta isoform X1 [K02330; EC 2.7.7.7, 4.2.99.-]
  POLG (125103872): DNA polymerase subunit gamma-1 [K02332; EC 2.7.7.7]
  POLG2 (125088058): DNA polymerase subunit gamma-2, mitochondrial isoform X1 [K02333]
  POLD3 (125078392): DNA polymerase delta subunit 3 isoform X1 [K03504]
  POLD4 (125078111): DNA polymerase delta subunit 4 [K03505]
  POLE4 (125108957): DNA polymerase epsilon subunit 4 isoform X1 [K03506; EC 2.7.7.7]
  POLL (125085073): DNA polymerase lambda-like isoform X1 [K03512; EC 2.7.7.7, 4.2.99.-]
  MUTYH (125096839): adenine DNA glycosylase-like isoform X1 [K03575; EC 3.2.2.31]
  UNG (125081693): uracil-DNA glycosylase isoform X1 [K03648; EC 3.2.2.27]
  125081840: uracil-DNA glycosylase-like [K03648; EC 3.2.2.27]
  125107524: LOW QUALITY PROTEIN: uracil-DNA glycosylase-like [K03648; EC 3.2.2.27]
  MPG (125090934): DNA-3-methyladenine glycosylase-like [K03652; EC 3.2.2.21]
  OGG1 (125109102): N-glycosylase/DNA lyase isoform X1 [K03660; EC 3.2.2.-, 4.2.99.18]
  FEN1 (125078520): flap endonuclease 1 [K04799; EC 3.1.-.-]
  PCNA (125108355): proliferating cell nuclear antigen [K04802]
  PARG (125085129): poly(ADP-ribose) glycohydrolase isoform X1 [K07759; EC 3.2.1.143]
  PNKP (125088642): bifunctional polynucleotide phosphatase/kinase isoform X1 [K08073; EC 3.1.3.32, 2.7.1.78]
  125094048: LOW QUALITY PROTEIN: bifunctional polynucleotide phosphatase/kinase-like [K08073; EC 3.1.3.32, 2.7.1.78]
  NEIL1 (125104620): endonuclease 8-like 1 [K10567; EC 3.2.2.-, 4.2.99.18]
  NEIL2 (125092927): endonuclease 8-like 2 isoform X1 [K10568; EC 3.2.2.-, 4.2.99.18]
  NEIL3 (125090956): LOW QUALITY PROTEIN: endonuclease 8-like 3 [K10569; EC 3.2.2.-, 4.2.99.18]
  LIG1 (125089326): LOW QUALITY PROTEIN: DNA ligase 1-like [K10747; EC 6.5.1.1, 6.5.1.6, 6.5.1.7]
  RFC1 (125093648): replication factor C subunit 1 isoform X1 [K10754]
  RFC2 (125090849): replication factor C subunit 2 isoform X1 [K10755]
  RFC4 (125101917): replication factor C subunit 4 [K10755]
  RFC5 (125082719): replication factor C subunit 5 isoform X1 [K10756]
  RFC3 (125096302): replication factor C subunit 3 isoform X1 [K10756]
  125086686: DNA-(apurinic or apyrimidinic site) endonuclease-like [K10771; EC 3.1.11.2]
  APEX1 (125103916): DNA-(apurinic or apyrimidinic site) endonuclease [K10771; EC 3.1.11.2]
  NTHL1 (125090844): endonuclease III-like protein 1 isoform X1 [K10773; EC 3.2.2.-, 4.2.99.18]
  LIG3 (125086757): DNA ligase 3 isoform X1 [K10776; EC 6.5.1.1]
  PARP3 (125079322): protein mono-ADP-ribosyltransferase PARP3-like [K10798; EC 2.4.2.-]
  125095928: LOW QUALITY PROTEIN: poly [ADP-ribose] polymerase 2-like [K10798, K28005; EC 2.4.2.-, 2.4.2.30]
  PARP4 (125096140): protein mono-ADP-ribosyltransferase PARP4-like isoform X1 [K10798; EC 2.4.2.-]
  PARP2 (125105383): poly [ADP-ribose] polymerase 2 isoform X1 [K10798, K28005; EC 2.4.2.-, 2.4.2.30]
  SMUG1 (125106622): single-strand selective monofunctional uracil DNA glycosylase [K10800; EC 3.2.2.-]
  MBD4 (125108377): methyl-CpG-binding domain protein 4 isoform X1 [K10801; EC 3.2.2.-]
  125093734: high mobility group protein B1-like [K10802]
  HMGB1 (125096266): high mobility group protein B1 [K10802]
  XRCC1 (125089607): DNA-repair protein XRCC1 [K10803]
  TDP1 (125104998): tyrosyl-DNA phosphodiesterase 1 [K10862; EC 3.1.4.-]
  APTX (125083990): aprataxin [K10863; EC 3.6.1.70, 3.6.1.71, 3.6.1.72]
  ADPRS (125098729): LOW QUALITY PROTEIN: ADP-ribosylhydrolase ARH3-like [K11687; EC 3.2.1.143]
  TDG (125107936): G/T mismatch-specific thymine DNA glycosylase [K20813; EC 3.2.2.29]
  PARP1 (125085856): poly [ADP-ribose] polymerase 1 [K24070; EC 2.4.2.30]
